LASP1
Organism: Homo sapiens

Predicted complexes listed under this subunit:
1. MANF, LASP1, PHF3, UACA [hu.MAP]